# RNA processing > pre-mRNA splicing > spliceosome-associated non-snRNP factor activities

Organism: Erigeron canadensis
Source: MapMan bin assignment (PLAZA 5.0)

RNA processing > pre-mRNA splicing > spliceosome-associated non-snRNP factor activities > splicing factor (SR30/34) (5):
ECA232G0007, ECA234G1495, ECA236G1537, ECA236G2979, ECA248G3363

RNA processing > pre-mRNA splicing > spliceosome-associated non-snRNP factor activities > SMU splicing factor complex (3):
ECA232G0634 ECA234G1433 ECA247G2383

RNA processing > pre-mRNA splicing > spliceosome-associated non-snRNP factor activities > splicing factor (SCL28/30/33) (6):
ECA233G5876, ECA232G4386, ECA248G1698, ECA233G1134, ECA238G1495, ECA248G3711

RNA processing > pre-mRNA splicing > spliceosome-associated non-snRNP factor activities > splicing factor (RS31/40/41) (2):
ECA236G0763 ECA233G3558

RNA processing > pre-mRNA splicing > spliceosome-associated non-snRNP factor activities > splicing factor (RSZ21/22) (4):
ECA246G2330, ECA234G3942, ECA233G4618, ECA233G0281

RNA processing > pre-mRNA splicing > spliceosome-associated non-snRNP factor activities > splicing factor (RSZ32/33) (3):
- ECA233G2654
- ECA238G4642
- ECA248G3238

RNA processing > pre-mRNA splicing > spliceosome-associated non-snRNP factor activities > splicing factor (NSR) (3):
ECA233G3054 ECA234G2108 ECA240G0080

RNA processing > pre-mRNA splicing > spliceosome-associated non-snRNP factor activities > splicing factor (PTB) (1):
ECA233G4294

RNA processing > pre-mRNA splicing > spliceosome-associated non-snRNP factor activities > splicing regulatory kinase (PRP4K) (2):
ECA233G3886 ECA233G4697

RNA processing > pre-mRNA splicing > spliceosome-associated non-snRNP factor activities > splicing factor (SLU7) (3):
- ECA247G2288
- ECA232G4398
- ECA233G2014

Identifier: 16.2.6
Parent bin: RNA processing > pre-mRNA splicing
Child terms with annotated genes: RNA processing > pre-mRNA splicing > spliceosome-associated non-snRNP factor activities > splicing factor (SR30/34) (5); RNA processing > pre-mRNA splicing > spliceosome-associated non-snRNP factor activities > SMU splicing factor complex (3); RNA processing > pre-mRNA splicing > spliceosome-associated non-snRNP factor activities > splicing factor (SCL28/30/33) (6); RNA processing > pre-mRNA splicing > spliceosome-associated non-snRNP factor activities > splicing factor (RS31/40/41) (2); RNA processing > pre-mRNA splicing > spliceosome-associated non-snRNP factor activities > splicing factor (RSZ21/22) (4); RNA processing > pre-mRNA splicing > spliceosome-associated non-snRNP factor activities > splicing factor (RSZ32/33) (3); RNA processing > pre-mRNA splicing > spliceosome-associated non-snRNP factor activities > splicing factor (NSR) (3); RNA processing > pre-mRNA splicing > spliceosome-associated non-snRNP factor activities > splicing factor (PTB) (1); RNA processing > pre-mRNA splicing > spliceosome-associated non-snRNP factor activities > splicing regulatory kinase (PRP4K) (2); RNA processing > pre-mRNA splicing > spliceosome-associated non-snRNP factor activities > splicing factor (SLU7) (3)
